# Pyrimidine metabolism - Vigna umbellata (ricebean)
KEGG pathway vum00240
Organism: Vigna umbellata (ricebean) (Eukaryotes > Plants > Eudicots > Pea family)
The steps and any description are KEGG's general ones. This genome's genes are matched to them by orthology.
Class: Metabolism > Nucleotide metabolism

Pyrimidine degradation, uracil => beta-alanine, thymine => 3-aminoisobutanoate (module M00046, complete in this genome)
(1) Uracil <=> 5,6-Dihydrouracil. 5,6-Dihydrouracil + NADP+ <=> Uracil + NADPH + H+ (R00978, EC 1.3.1.2). Catalysed by dihydropyrimidine dehydrogenase (NADP+): PYD1 (124829698).
(2) 5,6-Dihydrouracil <=> 3-Ureidopropionate. 5,6-Dihydrouracil + H2O <=> 3-Ureidopropionate (R02269, EC 3.5.2.2). Catalysed by dihydropyrimidinase: 124846542.
(3) 3-Ureidopropionate => beta-Alanine. 3-Ureidopropionate + H2O <=> beta-Alanine + CO2 + Ammonia (R00905, EC 3.5.1.6). Catalysed by beta-ureidopropionase: BETA-UP (124827619).
(4) New starting compound: Thymine <=> (R)-5,6-Dihydrothymine. (R)-5,6-Dihydrothymine + NADP+ <=> Thymine + NADPH + H+ (R01415, EC 1.3.1.2). Catalysed by dihydropyrimidine dehydrogenase (NADP+): PYD1.
(5) (R)-5,6-Dihydrothymine <=> (R)-3-Ureidoisobutyrate. (R)-5,6-Dihydrothymine + H2O <=> (R)-3-Ureidoisobutyrate (R03055, EC 3.5.2.2). Catalysed by dihydropyrimidinase: 124846542.
(6) (R)-3-Ureidoisobutyrate => (R)-3-Amino-2-methylpropanoate. (R)-3-Ureidoisobutyrate + H2O <=> (R)-3-Amino-2-methylpropanoate + CO2 + Ammonia (R04666, EC 3.5.1.6). Catalysed by beta-ureidopropionase: BETA-UP.

Pyrimidine deoxyribonucleotide biosynthesis, UDP => dTTP (module M00938, complete in this genome)
(1) UDP => dUDP. dUDP + Thioredoxin disulfide + H2O <=> Thioredoxin + UDP (R02018, EC 1.17.4.1). Catalysed by ribonucleoside-diphosphate reductase subunit M1: 124846402, 124847975; ribonucleoside-diphosphate reductase subunit M2: TSO2 (124838751), RNR2A (124840764), 124842437.
(2) dUDP <=> dUTP. ATP + dUDP <=> ADP + dUTP (R02331, EC 2.7.4.6). Catalysed by nucleoside-diphosphate kinase: 124824205, 124824207, NDPK2 (124837905), NDPK1 (124842696).
(3) dUTP => dUMP. dUTP + H2O <=> dUMP + Diphosphate (R02100, EC 3.6.1.23). Catalysed by dUTP diphosphatase: DUT1 (124842389), 124842394.
(4) dUMP => dTMP. dUMP + 5,10-Methylenetetrahydrofolate <=> Dihydrofolate + dTMP (R02101, EC 2.1.1.45). Catalysed by dihydrofolate reductase / thymidylate synthase: 124828953, 124831564, 124837385.
(5) dTMP => dTDP. ATP + dTMP <=> ADP + dTDP (R02094, EC 2.7.4.9). Catalysed by dTMP kinase: ZEU1 (124834670).
(6) dTDP <=> dTTP. ATP + dTDP <=> ADP + dTTP (R02093, EC 2.7.4.6). Catalysed by nucleoside-diphosphate kinase: 124824205, 124824207, NDPK2, NDPK1.

Pyrimidine ribonucleotide biosynthesis, UMP => UDP/UTP,CDP/CTP (module M00052, complete in this genome)
(1) UMP <=> UDP. ATP + UMP <=> ADP + UDP (R00158, EC 2.7.4.14, 2.7.4.22). Catalysed by uridylate kinase: 124833363; UMP-CMP kinase: 124840569, 124840570, 124844412.
(2) UDP <=> UTP. ATP + UDP <=> ADP + UTP (R00156, EC 2.7.4.6). Catalysed by nucleoside-diphosphate kinase: 124824205, 124824207, NDPK2, NDPK1.
(3) UTP => CTP. ATP + UTP + Ammonia <=> ADP + Orthophosphate + CTP (R00571, EC 6.3.4.2). Catalysed by CTP synthase: 124826549, 124844206, 124845621, 124846835. Alternatively: ATP + UTP + L-Glutamine + H2O <=> ADP + Orthophosphate + CTP + L-Glutamate (R00573, EC 6.3.4.2). Catalysed by CTP synthase: 124826549, 124844206, 124845621, 124846835.
(4) CTP <=> CDP. ATP + CDP <=> ADP + CTP (R00570, EC 2.7.4.6). Catalysed by nucleoside-diphosphate kinase: 124824205, 124824207, NDPK2, NDPK1.

Deoxyribonucleotide biosynthesis, ADP/GDP/CDP/UDP => dATP/dGTP/dCTP/dUTP (module M00053, complete in this genome)
(1) ADP => dADP. dADP + Thioredoxin disulfide + H2O <=> Thioredoxin + ADP (R02017, EC 1.17.4.1). Catalysed by ribonucleoside-diphosphate reductase subunit M1: 124846402, 124847975; ribonucleoside-diphosphate reductase subunit M2: TSO2, RNR2A, 124842437.
(2) dADP => dATP. ATP + dADP <=> ADP + dATP (R01137, EC 2.7.4.6). Catalysed by nucleoside-diphosphate kinase: 124824205, 124824207, NDPK2, NDPK1.
(3) New starting compound: GDP => dGDP. dGDP + Thioredoxin disulfide + H2O <=> GDP + Thioredoxin (R02019, EC 1.17.4.1). Catalysed by ribonucleoside-diphosphate reductase subunit M1: 124846402, 124847975; ribonucleoside-diphosphate reductase subunit M2: TSO2, RNR2A, 124842437.
(4) dGDP => dGTP. ATP + dGDP <=> ADP + dGTP (R01857, EC 2.7.4.6). Catalysed by nucleoside-diphosphate kinase: 124824205, 124824207, NDPK2, NDPK1.
(5) New starting compound: CDP => dCDP. dCDP + Thioredoxin disulfide + H2O <=> Thioredoxin + CDP (R02024, EC 1.17.4.1). Catalysed by ribonucleoside-diphosphate reductase subunit M1: 124846402, 124847975; ribonucleoside-diphosphate reductase subunit M2: TSO2, RNR2A, 124842437.
(6) dCDP <=> dCTP. ATP + dCDP <=> ADP + dCTP (R02326, EC 2.7.4.6). Catalysed by nucleoside-diphosphate kinase: 124824205, 124824207, NDPK2, NDPK1.
(7) New starting compound: UDP => dUDP. Reaction R02018 (124846402, 124847975, TSO2, RNR2A, 124842437), as in step 1 of module M00938.
(8) dUDP <=> dUTP. Reaction R02331 (124824205, 124824207, NDPK2, NDPK1), as in step 2 of module M00938.

Further reactions
L-Glutamine => Carbamoyl phosphate. 2 ATP + L-Glutamine + HCO3- + H2O <=> 2 ADP + Orthophosphate + L-Glutamate + Carbamoyl phosphate (R00575, EC 6.3.5.5). Catalysed by carbamoyl-phosphate synthase large subunit: CARB (124834331); carbamoyl-phosphate synthase small subunit: 124838717, 124838719, 124841576.
Carbamoyl phosphate => N-Carbamoyl-L-aspartate. Carbamoyl phosphate + L-Aspartate <=> Orthophosphate + N-Carbamoyl-L-aspartate (R01397, EC 2.1.3.2). Catalysed by aspartate carbamoyltransferase catalytic subunit: 124848290.
N-Carbamoyl-L-aspartate <=> (S)-Dihydroorotate. (S)-Dihydroorotate + H2O <=> N-Carbamoyl-L-aspartate (R01993, EC 3.5.2.3). Catalysed by dihydroorotase: PYR4 (124847590).
(S)-Dihydroorotate <=> Orotate. (S)-Dihydroorotate + Quinone <=> Orotate + Hydroquinone (R01868, EC 1.3.5.2). Catalysed by dihydroorotate dehydrogenase: 124846471.
Orotate + 5-Phospho-alpha-D-ribose 1-diphosphate <=> Orotidine 5'-phosphate. Orotidine 5'-phosphate + Diphosphate <=> Orotate + 5-Phospho-alpha-D-ribose 1-diphosphate (R01870, EC 2.4.2.10). Catalysed by uridine monophosphate synthetase: 124833776, 124841833.
Orotidine 5'-phosphate => UMP. Orotidine 5'-phosphate <=> UMP + CO2 (R00965, EC 4.1.1.23). Catalysed by uridine monophosphate synthetase: 124833776, 124841833.
UMP => Uridine. UMP + H2O <=> Uridine + Orthophosphate (R00963, EC 3.1.3.5). Catalysed by 5'/3'-nucleotidase: 124839302, 124841718, 124843855, 124848253.
Uridine => UMP. ATP + Uridine <=> ADP + UMP (R00964, EC 2.7.1.48). Catalysed by uridine kinase: LOC124819614 (124819614), LOC124835837 (124835837), LOC124837962 (124837962), 124838789, LOC124839181 (124839181), LOC124841041 (124841041), LOC124848777 (124848777).
Uracil <=> Pseudouridine 5'-phosphate. Uracil + D-Ribose 5-phosphate <=> Pseudouridine 5'-phosphate + H2O (R01055, EC 4.2.1.70). Catalysed by pseudouridylate synthase: 124835649.
Uridine => UMP. UTP + Uridine <=> UDP + UMP (R00967). Catalysed by uridine kinase: LOC124819614, LOC124835837, LOC124837962, 124838789, LOC124839181, LOC124841041, LOC124848777.
Uridine => UMP. GTP + Uridine <=> GDP + UMP (R00968, EC 2.7.1.48). Catalysed by uridine kinase: LOC124819614, LOC124835837, LOC124837962, 124838789, LOC124839181, LOC124841041, LOC124848777.
Uridine => UMP. ITP + Uridine <=> IDP + UMP (R00970). Catalysed by uridine kinase: LOC124819614, LOC124835837, LOC124837962, 124838789, LOC124839181, LOC124841041, LOC124848777.
Uridine => Uracil. Uridine + H2O <=> Uracil + D-Ribose (R01080, EC 3.2.2.3). Catalysed by uridine nucleosidase: LOC124833102 (124833102), URH1 (124842444).
Uridine => UMP. dGTP + Uridine <=> dGDP + UMP (R01880). Catalysed by uridine kinase: LOC124819614, LOC124835837, LOC124837962, 124838789, LOC124839181, LOC124841041, LOC124848777.
Uridine => UMP. dTTP + Uridine <=> dTDP + UMP (R02097). Catalysed by uridine kinase: LOC124819614, LOC124835837, LOC124837962, 124838789, LOC124839181, LOC124841041, LOC124848777.
Uridine => UMP. dCTP + Uridine <=> dCDP + UMP (R02327). Catalysed by uridine kinase: LOC124819614, LOC124835837, LOC124837962, 124838789, LOC124839181, LOC124841041, LOC124848777.
Uridine => UMP. dUTP + Uridine <=> dUDP + UMP (R02332). Catalysed by uridine kinase: LOC124819614, LOC124835837, LOC124837962, 124838789, LOC124839181, LOC124841041, LOC124848777.
UDP => UMP. UDP + H2O <=> UMP + Orthophosphate (R00155, EC 3.6.1.5). Catalysed by apyrase: 124820364, 124842850; apyrase: 124824691, 124830899, 124840141, 124840142, 124840143.
dUMP => dUDP. ATP + dUMP <=> ADP + dUDP (R02098, EC 2.7.4.9). Catalysed by dTMP kinase: ZEU1.
dUMP => Deoxyuridine. dUMP + H2O <=> Deoxyuridine + Orthophosphate (R02102, EC 3.1.3.5, 3.1.3.89). Catalysed by 5'/3'-nucleotidase: 124839302, 124841718, 124843855, 124848253; 5'-deoxynucleotidase: 124829615, 124834320.
Deoxyuridine => dUMP. ATP + Deoxyuridine <=> ADP + dUMP (R02099, EC 2.7.1.21). Catalysed by thymidine kinase: 124825333, 124839439.
dTMP => Thymidine. dTMP + H2O <=> Thymidine + Orthophosphate (R01569, EC 3.1.3.5, 3.1.3.89). Catalysed by 5'/3'-nucleotidase: 124839302, 124841718, 124843855, 124848253; 5'-deoxynucleotidase: 124829615, 124834320.
Thymidine => dTMP. ATP + Thymidine <=> ADP + dTMP (R01567, EC 2.7.1.21). Catalysed by thymidine kinase: 124825333, 124839439.
dTDP => dTMP. dTDP + H2O <=> dTMP + Orthophosphate (R02092, EC 3.6.1.5). Catalysed by apyrase: 124820364, 124842850; apyrase: 124824691, 124830899, 124840141, 124840142, 124840143.
dTTP => dTDP. dTTP + H2O <=> dTDP + Orthophosphate (R02095, EC 3.6.1.5). Catalysed by apyrase: 124820364, 124842850; apyrase: 124824691, 124830899, 124840141, 124840142, 124840143.
dTTP => dTMP. dTTP + H2O <=> dTMP + Diphosphate (R11323, EC 3.6.1.9). Catalysed by ectonucleotide pyrophosphatase/phosphodiesterase family member 1/3: LOC124845738 (124845738).
UTP => UDP. UTP + H2O <=> UDP + Orthophosphate (R00159, EC 3.6.1.5). Catalysed by apyrase: 124820364, 124842850; apyrase: 124824691, 124830899, 124840141, 124840142, 124840143.
UTP => UMP. UTP + H2O <=> UMP + Diphosphate (R00662, EC 3.6.1.9). Catalysed by ectonucleotide pyrophosphatase/phosphodiesterase family member 1/3: LOC124845738.
CTP => CMP. CTP + H2O <=> CMP + Diphosphate (R00515, EC 3.6.1.9). Catalysed by ectonucleotide pyrophosphatase/phosphodiesterase family member 1/3: LOC124845738.
Cytidine => CMP. ATP + Cytidine <=> ADP + CMP (R00513, EC 2.7.1.48). Catalysed by uridine kinase: LOC124819614, LOC124835837, LOC124837962, 124838789, LOC124839181, LOC124841041, LOC124848777.
CMP => Cytidine. CMP + H2O <=> Cytidine + Orthophosphate (R00511, EC 3.1.3.5, 3.1.3.91). Catalysed by 5'/3'-nucleotidase: 124839302, 124841718, 124843855, 124848253; 7-methylguanosine nucleotidase: 124828416, 124828417, 124828418, 124828426.
Cytidine => CMP. UTP + Cytidine <=> UDP + CMP (R00516). Catalysed by uridine kinase: LOC124819614, LOC124835837, LOC124837962, 124838789, LOC124839181, LOC124841041, LOC124848777.
CMP <=> CDP. ATP + CMP <=> ADP + CDP (R00512, EC 2.7.4.14). Catalysed by UMP-CMP kinase: 124840569, 124840570, 124844412.
CDP => CMP. CDP + H2O <=> CMP + Orthophosphate (R00514, EC 3.6.1.5). Catalysed by apyrase: 124820364, 124842850; apyrase: 124824691, 124830899, 124840141, 124840142, 124840143.
dCTP => dCMP. dCTP + H2O <=> dCMP + Diphosphate (R01668, EC 3.6.1.12). Catalysed by dCTP diphosphatase: 124820199, 124821835, 124827087.
dCMP => dUMP. dCMP + H2O <=> dUMP + Ammonia (R01663, EC 3.5.4.12). Catalysed by dCMP deaminase: 124835062.
dCMP => Deoxycytidine. dCMP + H2O <=> Deoxycytidine + Orthophosphate (R01664, EC 3.1.3.5, 3.1.3.89). Catalysed by 5'/3'-nucleotidase: 124839302, 124841718, 124843855, 124848253; 5'-deoxynucleotidase: 124829615, 124834320.
dCMP <=> dCDP. ATP + dCMP <=> ADP + dCDP (R01665, EC 2.7.4.14). Catalysed by UMP-CMP kinase: 124840569, 124840570, 124844412.
2'-Deoxy-5-hydroxymethylcytidine-5'-diphosphate => 2'-Deoxy-5-hydroxymethylcytidine-5'-triphosphate. 2'-Deoxy-5-hydroxymethylcytidine-5'-diphosphate + ATP <=> 2'-Deoxy-5-hydroxymethylcytidine-5'-triphosphate + ADP (R00139, EC 2.7.4.6). Catalysed by nucleoside-diphosphate kinase: 124824205, 124824207, NDPK2, NDPK1.
Deoxycytidine => Deoxyuridine. Deoxycytidine + H2O <=> Deoxyuridine + Ammonia (R02485, EC 3.5.4.5). Catalysed by cytidine deaminase: 124822452, 124823269.
Cytidine => CMP. GTP + Cytidine <=> GDP + CMP (R00517, EC 2.7.1.48). Catalysed by uridine kinase: LOC124819614, LOC124835837, LOC124837962, 124838789, LOC124839181, LOC124841041, LOC124848777.
Cytidine => CMP. dATP + Cytidine <=> dADP + CMP (R01548). Catalysed by uridine kinase: LOC124819614, LOC124835837, LOC124837962, 124838789, LOC124839181, LOC124841041, LOC124848777.
Cytidine => Uridine. Cytidine + H2O <=> Uridine + Ammonia (R01878, EC 3.5.4.5). Catalysed by cytidine deaminase: 124822452, 124823269.
Cytidine => CMP. dGTP + Cytidine <=> dGDP + CMP (R02091). Catalysed by uridine kinase: LOC124819614, LOC124835837, LOC124837962, 124838789, LOC124839181, LOC124841041, LOC124848777.
Cytidine => CMP. dCTP + Cytidine <=> dCDP + CMP (R02371). Catalysed by uridine kinase: LOC124819614, LOC124835837, LOC124837962, 124838789, LOC124839181, LOC124841041, LOC124848777.
Cytidine => CMP. dUTP + Cytidine <=> dUDP + CMP (R02372). Catalysed by uridine kinase: LOC124819614, LOC124835837, LOC124837962, 124838789, LOC124839181, LOC124841041, LOC124848777.
CTP => CDP. CTP + H2O <=> CDP + Orthophosphate (R00569, EC 3.6.1.5). Catalysed by apyrase: 124820364, 124842850; apyrase: 124824691, 124830899, 124840141, 124840142, 124840143.
P1,P4-Bis(5'-uridyl) tetraphosphate => UTP. P1,P4-Bis(5'-uridyl) tetraphosphate + H2O <=> UTP + UMP (R00969, EC 3.6.1.17). Catalysed by bis(5'-nucleosidyl)-tetraphosphatase: 124841633.
3'-UMP => Uridine. 3'-UMP + H2O <=> Uridine + Orthophosphate (R01877, EC 3.1.3.6). Catalysed by 5'/3'-nucleotidase: 124839302, 124841718, 124843855, 124848253.
3'-CMP => Cytidine. 3'-CMP + H2O <=> Cytidine + Orthophosphate (R02370, EC 3.1.3.6). Catalysed by 5'/3'-nucleotidase: 124839302, 124841718, 124843855, 124848253.

Compounds on the reference map, across all species
UDP; DNA; RNA; CMP; CTP; L-Glutamine; UTP; Urea; beta-Alanine; UMP; Uracil; CDP; 5-Phospho-alpha-D-ribose 1-diphosphate; Carbamoyl phosphate; Thymine; Thymidine; 3-Oxopropanoate; dCMP; Orotate; Uridine; (S)-Dihydroorotate; dTDP; dTMP; dUMP; Cytosine; Malonate; 5,6-Dihydrouracil; N-Carbamoyl-L-aspartate; dCTP; dTTP; dUTP; Cytidine; Deoxyuridine; 2-Deoxy-D-ribose 1-phosphate; dCDP; Barbiturate; Deoxycytidine; 3',5'-Cyclic CMP; 3-Hydroxypropanoate; Orotidine 5'-phosphate; Pseudouridine 5'-phosphate; (R)-3-Amino-2-methylpropanoate; dUDP; 3'-UMP; Carbamate; Pseudouridine; Methylmalonate; 2',3'-Cyclic CMP; 2',3'-Cyclic UMP; 5-Methylcytosine; 3-Ureidopropionate; 5-Hydroxymethyldeoxycytidylate; 5-Methylbarbiturate; 3'-CMP; P1,P4-Bis(5'-uridyl) tetraphosphate; 2'-Deoxy-5-hydroxymethylcytidine-5'-diphosphate; 2'-Deoxy-5-hydroxymethylcytidine-5'-triphosphate; 3-Oxo-3-ureidopropanoate; (Z)-3-Ureidoacrylate peracid; (Z)-3-Peroxyaminoacrylate; Aminoacrylate; Ureidoacrylate; 3-Oxo-3-ureidoisobutyrate; (R)-5,6-Dihydrothymine; (R)-3-Ureidoisobutyrate; 3',5'-Cyclic UMP

Modules complete in this genome
Pyrimidine degradation, uracil => beta-alanine, thymine => 3-aminoisobutanoate (M00046)
Pyrimidine ribonucleotide biosynthesis, UMP => UDP/UTP,CDP/CTP (M00052)
Deoxyribonucleotide biosynthesis, ADP/GDP/CDP/UDP => dATP/dGTP/dCTP/dUTP (M00053)
Pyrimidine deoxyribonucleotide biosynthesis, UDP => dTTP (M00938)

Related pathways
Pentose phosphate pathway; Arginine biosynthesis; Alanine, aspartate and glutamate metabolism; Valine, leucine and isoleucine degradation; beta-Alanine metabolism
